Phosphatidylinositol signaling pathway in Crocodylus porosus

Class: Signal transduction. Proteins placed by automatic annotation (unreviewed entries).

Member. Genes: INPP4A (A0A7M4F1K2)
  1D-myo-inositol 3,4-bisphosphate + H2O = 1D-myo-inositol 3-phosphate + phosphate [RHEA:43388]
  1D-myo-inositol 1,3,4-trisphosphate + H2O = 1D-myo-inositol 1,3-bisphosphate + phosphate [RHEA:43392]
Member. Genes: INPP4A (A0A7M4F186)
  1D-myo-inositol 1,3,4-trisphosphate + H2O = 1D-myo-inositol 1,3-bisphosphate + phosphate [RHEA:43392]
  1D-myo-inositol 3,4-bisphosphate + H2O = 1D-myo-inositol 3-phosphate + phosphate [RHEA:43388]
